Organism: Homo sapiens

Predicted complexes listed under this subunit:
TM4SF5, [this subunit] [hu.MAP3]

Subunit: ATL1